Protein homeostasis > ubiquitin-proteasome system > N-degron pathways > Pro/N-degron pathway
Cucumis sativus L., MapMan bin assignment (PLAZA 5.0)

Identifier: 19.2.1.3
Parent bin: Protein homeostasis > ubiquitin-proteasome system > N-degron pathways
Child terms with annotated genes: Protein homeostasis > ubiquitin-proteasome system > N-degron pathways > Pro/N-degron pathway > GID ubiquitination complex (14)

Protein homeostasis > ubiquitin-proteasome system > N-degron pathways > Pro/N-degron pathway > GID ubiquitination complex (14):
- CsaV3_3G028500
- CsaV3_5G040450
- CsaV3_1G011930
- CsaV3_5G006500
- CsaV3_4G032060
- CsaV3_5G002660
- CsaV3_1G042830
- CsaV3_4G025180
- CsaV3_1G001670
- CsaV3_4G032080
- CsaV3_6G044660
- CsaV3_3G044300
- CsaV3_1G008320
- CsaV3_3G008830
